L-leucine biosynthesis in Cephaloticoccus primus

Class: Amino-acid biosynthesis. Proteins placed by automatic annotation (unreviewed entries).

Sub-pathway: L-leucine from 3-methyl-2-oxobutanoate
Step 1 of 4: 2-isopropylmalate synthase (EC 2.3.3.13). Genes: leuA (AXK11_03725, A0A139SQ78)
  3-methyl-2-oxobutanoate + acetyl-CoA + H2O = (2S)-2-isopropylmalate + CoA + H(+) [RHEA:21524]
Step 2 of 4: 3-isopropylmalate dehydratase (EC 4.2.1.33). Genes: AXK11_04830 (A0A139SMP0), leuC (AXK11_04825, A0A139SMZ5)
  (2R,3S)-3-isopropylmalate = (2S)-2-isopropylmalate [RHEA:32287]
Step 3 of 4: 3-isopropylmalate dehydrogenase (EC 1.1.1.85). Genes: leuB (AXK11_03970, A0A139SPY6)
  (2R,3S)-3-isopropylmalate + NAD(+) = 4-methyl-2-oxopentanoate + CO2 + NADH [RHEA:32271]
Step 4 of 4: branched-chain-amino-acid transaminase (EC 2.6.1.42). Genes: ilvE (AXK11_04790, A0A139SN76)
  L-valine + 2-oxoglutarate = 3-methyl-2-oxobutanoate + L-glutamate [RHEA:24813]
  L-isoleucine + 2-oxoglutarate = (S)-3-methyl-2-oxopentanoate + L-glutamate [RHEA:24801]
  L-leucine + 2-oxoglutarate = 4-methyl-2-oxopentanoate + L-glutamate [RHEA:18321]
